GUCA1A
Organism: Homo sapiens
Evidence: text mining, prediction, high-throughput screens or automatic expansion of pathway diagrams; not curated as such by hand
Identifier: P43080
Protein name: Guanylyl cyclase-activating protein 1

Text-mined or predicted regulation:
1. Transcription factors without a cited paper, each regulates transcription of GUCA1A: CEBPA, CTCF, EGR1, FOS, FOXA1, HNF4A, STAT1, TFAP2C [PAZAR, DoRothEA confidence D]